Heparan sulfate biosynthesis in Rhodinocichla rosea

Class: Glycan metabolism. Proteins placed by automatic annotation (unreviewed entries).

Member: [heparan sulfate]-glucosamine N-sulfotransferase (EC 2.8.2.8). Genes: Ndst1 (RHOROS_R12145, A0A7K8RGR7)
  alpha-D-glucosaminyl-[heparan sulfate](n) + 3'-phosphoadenylyl sulfate = N-sulfo-alpha-D-glucosaminyl-[heparan sulfate](n) + adenosine 3',5'-bisphosphate + 2 H(+) [RHEA:21980]
Member: protein xylosyltransferase (EC 2.4.2.26). Genes: Xylt1 (RHOROS_R08197, A0A7K8RHF9), Xylt2 (RHOROS_R13769, A0A7K8RQK0)
  L-seryl-[protein] + UDP-alpha-D-xylose = 3-O-(beta-D-xylosyl)-L-seryl-[protein] + UDP + H(+) [RHEA:50192]
Other members. Genes: Ndst2 (RHOROS_R06075, A0A7K8RFB5), Ndst4 (RHOROS_R05514, A0A7K8S5W4)
